S-adenosyl-L-methionine biosynthesis in Fusarium pseudoanthophilum

Class: Amino-acid biosynthesis. Proteins placed by automatic annotation (unreviewed entries).

Sub-pathway: S-adenosyl-L-methionine from L-methionine
Step 1 of 1: methionine adenosyltransferase (EC 2.5.1.6). Genes: FPANT_204 (A0A8H5Q5K1)
  L-methionine + ATP + H2O = S-adenosyl-L-methionine + phosphate + diphosphate [RHEA:21080]

Not placed at a step:
Other members. Genes: FPANT_13902 (A0A8H5KBL3)
